XMP biosynthesis via de novo pathway in Micromonospora rifamycinica

Class: Purine metabolism. Proteins placed by automatic annotation (unreviewed entries).

Sub-pathway: XMP from IMP
Step 1 of 1: IMP dehydrogenase (EC 1.1.1.205). Genes: guaB (GA0070623_4579, A0A109IJE6)
  IMP + NAD(+) + H2O = XMP + NADH + H(+) [RHEA:11708]
